Organism: Penaeus vannamei. Proteins placed by automatic annotation (unreviewed entries).

Other members. Genes: C7M84_006999 (A0A3R7M7Y2)

Pathway: chlorophyll degradation (porphyrin-containing compound metabolism) in Penaeus vannamei.
